A KEGG organism pathway
Organism: Candidatus Desulforudis audaxviator (Prokaryotes > Bacteria > Clostridia > Desulforudis)
Projected from a reference pathway through KEGG orthologs, so not all of it need apply to this organism.

Reaction sequence 1 (genes listed for only part of it):
(1) Pyruvate => (R)-2-Methylmalate. Reaction R07399. No gene is listed for this step.
(2) (R)-2-Methylmalate <=> 2-Methylmaleate. (R)-2-Methylmalate <=> 2-Methylmaleate + H2O (R03896, EC 4.2.1.35). Catalysed by 3-isopropylmalate/(R)-2-methylmalate dehydratase large subunit: Daud_0356, Daud_1036; 3-isopropylmalate/(R)-2-methylmalate dehydratase small subunit: Daud_0357, Daud_1037.
(3) 2-Methylmaleate <=> D-erythro-3-Methylmalate. 2-Methylmaleate + H2O <=> D-erythro-3-Methylmalate (R03898, EC 4.2.1.35). Catalysed by 3-isopropylmalate/(R)-2-methylmalate dehydratase large subunit: Daud_0356, Daud_1036; 3-isopropylmalate/(R)-2-methylmalate dehydratase small subunit: Daud_0357, Daud_1037.
(4) D-erythro-3-Methylmalate <=> 2-Oxobutanoate. 2-Oxobutanoate + CO2 + NADH + H+ <=> D-erythro-3-Methylmalate + NAD+ (R00994, EC 1.1.1.85). Catalysed by 3-isopropylmalate dehydrogenase: Daud_1279.

Further reactions:
- Pyruvate => (S)-2-Acetolactate. (S)-2-Acetolactate + CO2 <=> 2 Pyruvate (R00226, EC 2.2.1.6). Catalysed by acetolactate synthase I/II/III large subunit: Daud_0352; acetolactate synthase I/III small subunit: Daud_0353.

The pathway described above: C5-Branched dibasic acid metabolism - Candidatus Desulforudis audaxviator
KEGG pathway dau00660
Class: Metabolism > Carbohydrate metabolism
